Protein homeostasis > proteolysis > metallopeptidase activities > M48 families
Zoysia japonica ssp. nagirizaki, MapMan bin assignment (PLAZA 5.0)

Identifier: 19.4.5.5
Parent bin: Protein homeostasis > proteolysis > metallopeptidase activities
Child terms with annotated genes: Protein homeostasis > proteolysis > metallopeptidase activities > M48 families > zinc metalloprotease (PGM48) (1); Protein homeostasis > proteolysis > metallopeptidase activities > M48 families > zinc metalloprotease (OMA1) (1)

Protein homeostasis > proteolysis > metallopeptidase activities > M48 families > zinc metalloprotease (PGM48) (1):
- Zjn_sc00043.1.g01370.1.am.mkhc

Protein homeostasis > proteolysis > metallopeptidase activities > M48 families > zinc metalloprotease (OMA1) (1):
- Zjn_sc00007.1.g05640.1.am.mk
